# Arabinogalactan biosynthesis - Mycobacterium - Streptomyces dengpaensis
KEGG pathway sdx00572
Organism: Streptomyces dengpaensis (Prokaryotes > Bacteria > Actinomycetota > Streptomyces)
The steps and any description are KEGG's general ones. This genome's genes are matched to them by orthology.
Class: Metabolism > Glycan biosynthesis and metabolism

Reactions
Decaprenol phosphate + UDP-N-acetyl-D-glucosamine => GlcNAc-pyrophosphoryldecaprenol. UDP-N-acetyl-D-glucosamine + Decaprenol phosphate <=> UMP + GlcNAc-pyrophosphoryldecaprenol (R12075, EC 2.7.8.35). Catalysed by UDP-GlcNAc:undecaprenyl-phosphate/decaprenyl-phosphate GlcNAc-1-phosphate transferase: C4B68_12475, C4B68_18740.

Other genes on the map
C4B68_16055: DUF2029 domain-containing protein [K16647; EC 2.4.2.47]
C4B68_27625: DUF3367 domain-containing protein [K16648; EC 2.4.2.-]
